Organism: Tripterygium wilfordii
Source: MapMan bin assignment (PLAZA 5.0)

Genes assigned to this bin (5):
TWI32G0050, TWI15G0757, TWI34G1874, TWI23G1124, TWI59G0702

MapMan bin: Chromatin organisation > DNA methylation > cytosine methylation reader activities > methylation reader (MBD1-4/12)
Identifier: 12.5.4.1
Parent bin: Chromatin organisation > DNA methylation > cytosine methylation reader activities
